MapMan bin: Redox homeostasis > glutathione-based redox regulation > glutathione S-transferase activities
Species: Solanum lycopersicum
Database: MapMan bin assignment (PLAZA 5.0)
Identifier: 10.3.3
Parent bin: Redox homeostasis > glutathione-based redox regulation
Child terms with annotated genes: Redox homeostasis > glutathione-based redox regulation > glutathione S-transferase activities > class zeta glutathione S-transferase (2); Redox homeostasis > glutathione-based redox regulation > glutathione S-transferase activities > class theta glutathione S-transferase (4); Redox homeostasis > glutathione-based redox regulation > glutathione S-transferase activities > class tau glutathione S-transferase (50); Redox homeostasis > glutathione-based redox regulation > glutathione S-transferase activities > class phi glutathione S-transferase (5); Redox homeostasis > glutathione-based redox regulation > glutathione S-transferase activities > class lambda glutathione S-transferase (6); Redox homeostasis > glutathione-based redox regulation > glutathione S-transferase activities > class TCHQD glutathione S-transferase (1)

Redox homeostasis > glutathione-based redox regulation > glutathione S-transferase activities > class zeta glutathione S-transferase (2):
- LOC101252525 (glutathione S-transferase zeta class-like)
- Solyc01g102660.4

Redox homeostasis > glutathione-based redox regulation > glutathione S-transferase activities > class theta glutathione S-transferase (4):
LOC101265520, LOC101261142, LOC101260846, Solyc04g050560.4

Redox homeostasis > glutathione-based redox regulation > glutathione S-transferase activities > class tau glutathione S-transferase (50):
- LOC101258000 (glutathione transferase GST 23)
- LOC101265897 (probable glutathione S-transferase)
- LOC101266084 (probable glutathione S-transferase)
- LOC101244300 (probable glutathione S-transferase parA)
- LOC101266706 (uncharacterized LOC101266706)
- LOC101249821 (glutathione S-transferase U17-like)
- LOC101255298 (glutathione S-transferase U17)
- LOC101264963 (probable glutathione S-transferase)
- LOC543815 (uncharacterized LOC543815)
- LOC543817 (uncharacterized LOC543817)
- ctu1 (glutation-S-transferase)
- gst (glutathione-S-transferase)
- LOC101265571 (probable glutathione S-transferase)
- Solyc01g081260.2
- Solyc09g011610.3
- Solyc07g056480.3
- Solyc05g026213.1
- GST-T4 (putative glutathione S-transferase T4)
- LOC101250402 (glutathione S-transferase U17)
- Solyc09g011650.4
- LOC543836 (glutathione S-transferase-like protein)
- LOC101266750 (probable glutathione S-transferase)
- Solyc01g081250.3
- Solyc12g036560.2
- LOC101259327 (glutathione S-transferase U10-like)
- Solyc03g116120.3
- Solyc08g062570.1
- LOC101245775 (probable glutathione S-transferase)
- Solyc09g011620.2
- Solyc10g007635.1
- LOC101268500 (probable glutathione S-transferase)
- LOC101266195 (probable glutathione S-transferase parC)
- Solyc07g056440.3
- LOC101245473 (probable glutathione S-transferase parC)
- LOC100134894 (glutathione S-transferase-like protein)
- Solyc05g026210.2
- Solyc09g011550.3
- LOC101267956 (probable glutathione S-transferase parC)
- LOC101245181 (probable glutathione S-transferase)
- LOC101244013 (probable glutathione S-transferase)
- LOC101267339 (probable glutathione S-transferase)
- LOC101268216 (probable glutathione S-transferase)
- LOC101266972 (uncharacterized LOC101266972)
- LOC101250053 (uncharacterized LOC101250053)
- Solyc01g086680.4
- LOC101244597 (probable glutathione S-transferase)
- LOC101267638 (probable glutathione S-transferase)
- Solyc09g091130.4
- LOC101255338 (probable glutathione S-transferase)
- LOC101266488 (glutathione S-transferase U25-like)

Redox homeostasis > glutathione-based redox regulation > glutathione S-transferase activities > class phi glutathione S-transferase (5):
LOC101256677 Solyc09g074850.4 LOC101265881 LOC101253468 LOC101256384

Redox homeostasis > glutathione-based redox regulation > glutathione S-transferase activities > class lambda glutathione S-transferase (6):
LOC101253845, Solyc12g044530.3, LOC101262552, LOC101256467, LOC101258631, LOC101256964

Redox homeostasis > glutathione-based redox regulation > glutathione S-transferase activities > class TCHQD glutathione S-transferase (1):
- LOC101248870 (ganglioside-induced differentiation-associated protein 1)
